Organism: Streptococcus agalactiae 2603VR, genome GCF_000007265.1 (Bacilli); 9 of 10 orthologous groups of one pathway present.

- PyrB, Asparta (COG0540; Hte carbamoyltransferase, catalytic subunit): SAG_RS07950 (WP_001016473.1, 307 aa)
- AllB, Dihydroorotase (COG0044; EC 3.5.2.3): SAG_RS07955 (WP_000275479.1, 430 aa)
  (S)-dihydroorotate + H2O = N-carbamoyl-L-aspartate + H(+)
- PyrD, Dihydroorotate dehydrogenase (COG0167; EC 1.3.5.2): SAG_RS05360 (WP_000254063.1, 310 aa)
  (S)-dihydroorotate + a quinone = orotate + a quinol
- PyrE, Orotate phosphoribosyltransferase (COG0461; EC 2.4.2.10): SAG_RS07960 (WP_000362328.1, 209 aa)
  orotidine 5'-phosphate + diphosphate = orotate + 5-phospho-alpha-D-ribose 1-diphosphate
- PyrF, Orotidine-5'-phosphate decarboxylase (COG0284; EC 4.1.1.23): SAG_RS07965 (WP_000890178.1, 233 aa)
  orotidine 5'-phosphate + H(+) = UMP + CO2
- Adk, Adenylate kinase (COG0563; EC 2.7.4.3): SAG_RS03020 (WP_001050420.1, 212 aa), SAG_RS12755 (WP_000684238.1, 179 aa)
  AMP + ATP = 2 ADP
- PyrH, Uridylate kinase (COG0528; EC 2.7.4.22): SAG_RS10215 (WP_000433491.1, 242 aa)
  UMP + ATP = UDP + ADP
- Ndk, Nucleoside diphosphate kinase (COG0105; EC 2.7.4.6): SAG_RS07265 (WP_000438314.1, 138 aa)
  (1) a ribonucleoside 5'-diphosphate + ATP = a ribonucleoside 5'-triphosphate + ADP. (2) a 2'-deoxyribonucleoside 5'-diphosphate + ATP = a 2'-deoxyribonucleoside 5'-triphosphate + ADP
- PyrG, CTP synthase (UTP-ammonia lyase) (COG0504; EC 6.3.4.2): SAG_RS03245 (WP_000170435.1, 534 aa)
  UTP + L-glutamine + ATP + H2O = CTP + L-glutamate + ADP + phosphate + 2 H(+)
Not found in this genome: PyrC (COG0418)

Pathway or system: Pyrimidine biosynthesis.
